Tetrahydrofolate interconversion in Azospirillum thermophilum

Class: One-carbon metabolism. Proteins placed by automatic annotation (unreviewed entries).

Member: glycine hydroxymethyltransferase (EC 2.1.2.1); D-alanine 2-hydroxymethyltransferase (EC 2.1.2.7). Genes: glyA (DEW08_15770, A0A2S2CSI1)
  (6R)-5,10-methylene-5,6,7,8-tetrahydrofolate + glycine + H2O = (6S)-5,6,7,8-tetrahydrofolate + L-serine [RHEA:15481]
  (6R)-5,10-methylene-5,6,7,8-tetrahydrofolate + D-alanine + H2O = 2-methylserine + (6S)-5,6,7,8-tetrahydrofolate [RHEA:10064]
Member: methylenetetrahydrofolate reductase (NADH) (EC 1.5.1.54); methylenetetrahydrofolate reductase [NAD(P)H] (EC 1.5.1.20). Genes: DEW08_10625 (A0A2S2CQC7)
  (6S)-5-methyl-5,6,7,8-tetrahydrofolate + NAD(+) = (6R)-5,10-methylene-5,6,7,8-tetrahydrofolate + NADH + H(+) [RHEA:19821]
Member: methylenetetrahydrofolate dehydrogenase (NADP(+)) (EC 1.5.1.5); methenyltetrahydrofolate cyclohydrolase (EC 3.5.4.9). Genes: folD (DEW08_17715, A0A2S2CTE6)
  (6R)-5,10-methylene-5,6,7,8-tetrahydrofolate + NADP(+) = (6R)-5,10-methenyltetrahydrofolate + NADPH [RHEA:22812]
  (6R)-5,10-methenyltetrahydrofolate + H2O = (6R)-10-formyltetrahydrofolate + H(+) [RHEA:23700]
